Upstream protein: Mok
Organism: Rattus norvegicus (translated from human by orthology)
Modification: phosphorylation
Evidence: text mining, prediction, high-throughput screens or automatic expansion of pathway diagrams; not curated as such by hand; the effect may be indirect

Proteins and sites reported downstream:
1. Sox10: Ser45 [PhosphoNetworks]